Insect hormone biosynthesis - Nicrophorus vespilloides (burying beetle)
KEGG pathway nvl00981
Organism: Nicrophorus vespilloides (burying beetle) (Eukaryotes > Animals > Insects > Coleoptera)
Derived from the reference map by orthology, which does not show that the pathway is active here.
Class: Metabolism > Metabolism of terpenoids and polyketides

Juvenile hormone biosynthesis, insects, farnesyl-PP => juvenile hormone III (module M01047, complete in this genome):
1. trans,trans-Farnesyl diphosphate => (2E,6E)-Farnesol. trans,trans-Farnesyl diphosphate + 2 H2O <=> (2E,6E)-Farnesol + 2 Orthophosphate (R08144, EC 3.1.3.-). Catalysed by farnesyl diphosphate phosphatase: 108564149, 108564151, 108564156, 108564170.
2. (2E,6E)-Farnesol => 2-trans,6-trans-Farnesal. (2E,6E)-Farnesol + NADP+ <=> 2-trans,6-trans-Farnesal + NADPH + H+ (R03264, EC 1.1.1.216). Catalysed by NADP+-dependent farnesol dehydrogenase: 108563274, 108563277, 108563292, 108563293, 108563294, 108563689, 108565751, 108565757, 108565810, 108565825, 108565851, 108565862, 108565874.
3. 2-trans,6-trans-Farnesal => Farnesoic acid. 2-trans,6-trans-Farnesal + NAD+ + H2O <=> Farnesoic acid + NADH + H+ (R08146, EC 1.2.1.3). Catalysed by aldehyde dehydrogenase (NAD+): 108566612, 108566979, 108569720.
4. Farnesoic acid => Methyl farnesoate. Farnesoic acid + S-Adenosyl-L-methionine <=> Methyl farnesoate + S-Adenosyl-L-homocysteine (R08147, EC 2.1.1.325). Catalysed by juvenile hormone-III synthase: 108559401, 108560797, 108565344, 108565345, 108565347, 108565349, 108565351, 108565352.
5. Methyl farnesoate => Juvenile hormone III. Methyl farnesoate + [Reduced NADPH---hemoprotein reductase] + Oxygen <=> Juvenile hormone III + [Oxidized NADPH---hemoprotein reductase] + H2O (R08148, EC 1.14.14.127). Catalysed by methyl farnesoate epoxidase / farnesoate epoxidase: 108561482.
6. From the product of step 3: Farnesoic acid => Juvenile hormone III acid. Farnesoic acid + [Reduced NADPH---hemoprotein reductase] + Oxygen <=> Juvenile hormone III acid + [Oxidized NADPH---hemoprotein reductase] + H2O (R10925, EC 1.14.14.128). Catalysed by methyl farnesoate epoxidase / farnesoate epoxidase: 108561482.
7. Juvenile hormone III acid => Juvenile hormone III. Juvenile hormone III acid + S-Adenosyl-L-methionine <=> Juvenile hormone III + S-Adenosyl-L-homocysteine (R08151, EC 2.1.1.325). Catalysed by juvenile hormone-III synthase: 108559401, 108560797, 108565344, 108565345, 108565347, 108565349, 108565351, 108565352.

Molting hormone biosynthesis, insects, 2,22,25-trideoxyecdysone => ecdysone => 20-hydroxyecdysone (module M01013, complete in this genome):
1. 2,22,25-Trideoxyecdysone <=> 2,22-Dideoxyecdysone (R08133, EC 1.14.-.-). Catalysed by ecdysteroid 25-hydroxylase: phtm (108561833).
2. 2,22-Dideoxyecdysone => 2-Deoxyecdysone. 2,22-Dideoxyecdysone + Oxygen + 2 Reduced adrenal ferredoxin + 2 H+ <=> 2-Deoxyecdysone + 2 Oxidized adrenal ferredoxin + H2O (R08134, EC 1.14.15.44). Catalysed by 3-dehydro-2,22-dideoxyecdysone 22-hydroxylase: dib (108569672).
3. 2-Deoxyecdysone <=> Ecdysone (R08135, EC 1.14.-.-). Catalysed by ecdysteroid 2-hydroxylase: sad (108557717).
4. Ecdysone => 20-Hydroxyecdysone. Ecdysone + Reduced acceptor + Oxygen <=> 20-Hydroxyecdysone + Acceptor + H2O (R02374, EC 1.14.99.22). Catalysed by ecdysone 20-monooxygenase: shd (108563010).

Further reactions:
* Juvenile hormone III => Juvenile hormone III acid. Juvenile hormone III + H2O <=> Juvenile hormone III acid + Methanol (R08149, EC 3.1.1.59). Catalysed by juvenile-hormone esterase: 108559512, Tcjhe (108567338).
* Juvenile hormone III acid => (10S)-Juvenile hormone III acid diol. Juvenile hormone III acid + H2O <=> (10S)-Juvenile hormone III acid diol (R08152). Catalysed by juvenile hormone epoxide hydrolase: 108557012, 108558019, 108558024, 108558086, 108561631, 108568235.
* Juvenile hormone III => (10S)-Juvenile hormone III diol. Juvenile hormone III + H2O <=> (10S)-Juvenile hormone III diol (R08153). Catalysed by juvenile hormone epoxide hydrolase: 108557012, 108558019, 108558024, 108558086, 108561631, 108568235.
* (10S)-Juvenile hormone III diol => (10S)-Juvenile hormone III acid diol. (10S)-Juvenile hormone III diol + H2O <=> (10S)-Juvenile hormone III acid diol + Methanol (R08150, EC 3.1.1.59). Catalysed by juvenile-hormone esterase: 108559512, Tcjhe.
* 20-Hydroxyecdysone <=> 20,26-Dihydroxyecdysone (R08143, EC 1.14.-.-). Catalysed by 26-hydroxylase: Cyp18a1 (108561832).
* 7-Dehydrocholesterol <=> 14alpha-Hydroxy-5beta-cholest-7-ene-3,6-dione (R08132). Catalysed by cytochrome P450 family 307 subfamily A: 108566752.
* 14alpha-Hydroxy-5beta-cholest-7-ene-3,6-dione <=> 2,22-Dideoxy-3-dehydroecdysone (R08136, EC 1.14.-.-). Catalysed by ecdysteroid 25-hydroxylase: phtm.
* 2,22-Dideoxy-3-dehydroecdysone => 3-Dehydro-2-deoxyecdysone. 2,22-Dideoxy-3-dehydroecdysone + Oxygen + 2 Reduced adrenal ferredoxin + 2 H+ <=> 3-Dehydro-2-deoxyecdysone + 2 Oxidized adrenal ferredoxin + H2O (R08138, EC 1.14.15.44). Catalysed by 3-dehydro-2,22-dideoxyecdysone 22-hydroxylase: dib.
* 3-Dehydro-2-deoxyecdysone <=> 3-Dehydroecdysone (R08139, EC 1.14.-.-). Catalysed by ecdysteroid 2-hydroxylase: sad.

Modules complete in this genome:
* Molting hormone biosynthesis, insects, 2,22,25-trideoxyecdysone => ecdysone => 20-hydroxyecdysone (M01013)
* Juvenile hormone biosynthesis, insects, farnesyl-PP => juvenile hormone III (M01047)
